# Coenzyme metabolism > molybdenum cofactor biosynthesis > molybdopterin biosynthesis > molybdopterin synthase complex > sulfur carrier component CNX7

Organism: Magnolia biondii
Source: MapMan bin assignment (PLAZA 5.0)

Genes assigned to this bin (1):
- MBI06_g14319_MAGBIO

Identifier: 7.1.2.2.2
Parent bin: Coenzyme metabolism > molybdenum cofactor biosynthesis > molybdopterin biosynthesis > molybdopterin synthase complex
